Csa03g017110 targets
Camelina sativa, PlantRegMap

Method: promoter motif matches that lie in conserved elements or pass the FunTFBS conservation filter

Targets with a functional binding site (FunTFBS) (46):
Csa01g019510, Csa01g029850, Csa01g029860, Csa01g040150, Csa02g008190, Csa02g011330, Csa02g035570, Csa03g032640, Csa04g023860, Csa04g023910, Csa05g021100, Csa05g052370, Csa05g093270, Csa06g016890, Csa07g016370, Csa07g037900, Csa08g002250, Csa08g006110, Csa08g028480, Csa09g034050, Csa09g079990, Csa09g090350, Csa10g002150, Csa11g089270, Csa11g100370,
Csa12g051930, Csa13g013480, Csa14g049260, Csa14g051370, Csa16g035190, Csa17g013350, Csa17g025980, Csa17g027290, Csa17g042410, Csa17g072980, Csa17g092440, Csa18g002700, Csa18g009260, Csa19g008600, Csa19g012930, Csa19g031240, Csa19g035780, Csa19g035790, Csa19g042190, Csa20g016540, Csa20g020560
